Acetoin degradation in Streptomyces mexicanus

Class: Ketone degradation. Proteins placed by automatic annotation (unreviewed entries).

Other members. Genes: H1R13_02475 (A0A7X1HVF1)
